A KEGG organism pathway
Organism: Alkalicoccobacillus gibsonii (Prokaryotes > Bacteria > Bacilli > Alkalicoccobacillus)
Derived from the reference map by orthology, which does not show that the pathway is active here.

Reaction sequence 1
1. Acetyl-CoA <=> Acetyl phosphate. Acetyl-CoA + Orthophosphate <=> CoA + Acetyl phosphate (R00230, EC 2.3.1.8). Catalysed by phosphate acetyltransferase: BGM20_13090.
2. Acetyl phosphate <=> Acetate. ATP + Acetate <=> ADP + Acetyl phosphate (R00315, EC 2.7.2.1). Catalysed by acetate kinase: BGM20_08695.

Reaction sequence 2 (genes listed for only part of it)
1. Acetyl-CoA => Pyruvate. Reaction R01196 or R10866. No gene is listed for this step.
2. Pyruvate => Phosphoenolpyruvate. Reaction R00199 or R00206. No gene is listed for this step.
3. Phosphoenolpyruvate => Oxaloacetate. Reaction R00345. No gene is listed for this step.
- Alternative to steps 2-3: Pyruvate => Oxaloacetate. ATP + Pyruvate + HCO3- <=> ADP + Orthophosphate + Oxaloacetate (R00344, EC 6.4.1.1). Catalysed by pyruvate carboxylase: BGM20_01800.
4. Oxaloacetate => (S)-Malate. (S)-Malate + NAD+ <=> Oxaloacetate + NADH + H+ (R00342, EC 1.1.1.37). Catalysed by malate dehydrogenase: BGM20_08505.
5. (S)-Malate <=> Fumarate. (S)-Malate <=> Fumarate + H2O (R01082, EC 4.2.1.2). Catalysed by fumarate hydratase, class II: BGM20_10635.
6. Fumarate <=> Succinate. Quinone + Succinate <=> Hydroquinone + Fumarate (R02164, EC 1.3.5.1). Catalysed by succinate dehydrogenase flavoprotein subunit: BGM20_08160; succinate dehydrogenase iron-sulfur subunit: BGM20_08155; succinate dehydrogenase cytochrome b subunit: BGM20_08165.
7. Succinate => Succinyl-CoA. ATP + Succinate + CoA <=> ADP + Orthophosphate + Succinyl-CoA (R00405, EC 6.2.1.5). Catalysed by succinyl-CoA synthetase alpha subunit: BGM20_02440; succinyl-CoA synthetase beta subunit: BGM20_02435.
8. Succinyl-CoA => 2-Oxoglutarate. Reaction R01197. No gene is listed for this step.
9. 2-Oxoglutarate => Isocitrate. Isocitrate + NADP+ <=> 2-Oxoglutarate + CO2 + NADPH + H+ (R00267, EC 1.1.1.42). Catalysed by isocitrate dehydrogenase: BGM20_08510.
10. Isocitrate => cis-Aconitate. Isocitrate <=> cis-Aconitate + H2O (R01900, EC 4.2.1.3). Catalysed by aconitate hydratase: BGM20_03535.
11. cis-Aconitate => Citrate. Citrate <=> cis-Aconitate + H2O (R01325, EC 4.2.1.3). Catalysed by aconitate hydratase: BGM20_03535.
12. Citrate => (3S)-Citryl-CoA. Reaction R01322. No gene is listed for this step.
13. (3S)-Citryl-CoA => Oxaloacetate + Acetyl-CoA. Reaction R00354. No gene is listed for this step.

Further reactions
- Acetyl-CoA => Malonyl-CoA. ATP + Acetyl-CoA + HCO3- <=> ADP + Orthophosphate + Malonyl-CoA (R00742, EC 6.4.1.2). Catalysed by acetyl-CoA carboxylase, biotin carboxylase subunit: BGM20_03675, BGM20_05930; acetyl-CoA carboxylase carboxyl transferase subunit alpha: BGM20_08545; acetyl-CoA carboxylase carboxyl transferase subunit beta: BGM20_08550; acetyl-CoA carboxylase biotin carboxyl carrier protein: BGM20_03670, BGM20_05935.
- (S)-Methylmalonyl-CoA => (R)-Methylmalonyl-CoA. (R)-Methylmalonyl-CoA <=> (S)-Methylmalonyl-CoA (R02765, EC 5.1.99.1). Catalysed by methylmalonyl-CoA/ethylmalonyl-CoA epimerase: BGM20_05705.
- Acetoacetyl-CoA => Acetyl-CoA. 2 Acetyl-CoA <=> CoA + Acetoacetyl-CoA (R00238, EC 2.3.1.9). Catalysed by acetyl-CoA C-acetyltransferase: BGM20_20450, BGM20_05830.
- 10-Formyltetrahydrofolate => 5,10-Methenyltetrahydrofolate. 5,10-Methenyltetrahydrofolate + H2O <=> 10-Formyltetrahydrofolate + H+ (R01655, EC 3.5.4.9). Catalysed by methylenetetrahydrofolate dehydrogenase (NADP+) / methenyltetrahydrofolate cyclohydrolase: BGM20_05915.
- 5,10-Methenyltetrahydrofolate => 5,10-Methylenetetrahydrofolate. 5,10-Methylenetetrahydrofolate + NADP+ <=> 5,10-Methenyltetrahydrofolate + NADPH (R01220, EC 1.5.1.5). Catalysed by methylenetetrahydrofolate dehydrogenase (NADP+) / methenyltetrahydrofolate cyclohydrolase: BGM20_05915.
- Acetate => Acetyl-CoA. ATP + Acetate + CoA <=> AMP + Diphosphate + Acetyl-CoA (R00235, EC 6.2.1.1). Catalysed by acetyl-CoA synthetase: BGM20_08740, BGM20_08805.

This pathway is Carbon fixation pathways in prokaryotes - Alkalicoccobacillus gibsonii.
KEGG pathway bgi00720
Class: Metabolism > Energy metabolism

Modules complete in this genome
- Phosphate acetyltransferase-acetate kinase pathway, acetyl-CoA => acetate (M00579)
